Lipoprotein biosynthesis (diacylglyceryl transfer) in Neisseria brasiliensis

Class: Protein modification. Proteins placed by automatic annotation (unreviewed entries).

Member: phosphatidylglycerol--prolipoprotein diacylglyceryl transferase (EC 2.5.1.145). Genes: lgt (GJU80_00185, A0A5Q3RZW5)
  L-cysteinyl-[prolipoprotein] + a 1,2-diacyl-sn-glycero-3-phospho-(1'-sn-glycerol) = an S-1,2-diacyl-sn-glyceryl-L-cysteinyl-[prolipoprotein] + sn-glycerol 1-phosphate + H(+) [RHEA:56712]
